Carbohydrate-active enzymes of one genome, by CAZy family (locus or protein name [GenBank protein]).
Glycoside Hydrolases (GH) in 50 proteins; GlycosylTransferases (GT) in 41 proteins; Polysaccharide Lyases (PL) in 2 proteins; Carbohydrate Esterases (CE) in 6 proteins; Carbohydrate-Binding Modules (CBM) in 10 proteins

GH1
  RG63_16105 [APL39036.1]
  RG63_00990 [APL40685.1]
  RG63_02045 [APL40693.1]
  RG63_08440 [APL37665.1]
GH2
  RG63_14660 (LacZ) [APL38788.1]
  RG63_24435 (EbgA) [APL40543.1]
  RG63_08160 [APL37611.1]
GH3
  RG63_10495 [APL38043.1]
  RG63_05060 [APL37055.1]
GH4
  RG63_18235 [APL39415.1]
  RG63_07540 [APL37496.1]
  RG63_15900 (fragment) [APL38998.1]
GH8
  RG63_22160 [APL40119.1]
GH13
  RG63_09500 [APL37862.1]
  RG63_18870 [APL39532.1]
  RG63_21905 (MalS) [APL40071.1]
  RG63_06000 [APL37226.1]
GH23
  RG63_00630 (MltC) [APL36244.1]
  RG63_10135 (EmtA) [APL37977.1]
  RG63_19685 [APL39681.1]
  RG63_02755 [APL36623.1]
GH23+CBM50+CBM50
  RG63_20825 (MltD) [APL39892.1]
GH24
  RG63_06865 [APL37375.1]
GH25
  RG63_05230 [APL37087.1]
GH31
  RG63_21440 [APL39980.1]
GH32
  RG63_03710 [APL36798.1]
GH37
  RG63_22225 (TreF) [APL40130.1]
  RG63_10115 (TreA) [APL37974.1]
GH38
  RG63_06510 [APL37318.1]
  RG63_12840 [APL38455.1]
GH63
  RG63_24415 [APL40539.1]
GH65
  RG63_09465 [APL37855.1]
GH73
  RG63_10625 (FlgJ) [APL38068.1]
  RG63_21910 [APL40072.1]
GH77
  RG63_22775 (MalQ) [APL40235.1]
GH102
  RG63_01555 (MltA) [APL36415.1]
GH103
  RG63_02120 [APL36520.1]
GH127
  RG63_21825 [APL40055.1]
GH186
  RG63_10790 (MdoG) [APL38100.1]
  RG63_09080 (MdoD) [APL37781.1]
GHnc
  RG63_26175 [APL41105.1]
  RG63_01355 (fragment) [APL36376.1]
  RG63_25320 [APL40927.1]
  RG63_00260 [APL36185.1]
  RG63_10545 [APL38053.1]
GT2
  RG63_21635 [APL40019.1]
  RG63_05430 [APL37127.1]
  RG63_05450 [APL37131.1]
  RG63_04430 [APL36936.1]
  RG63_10930 [APL38124.1]
  RG63_14580 [APL38774.1]
  RG63_05555 [APL40723.1]
  RG63_10785 [APL40778.1]
  RG63_22150 (BcsA) [APL40117.1]
GT4
  RG63_05550 [APL37150.1]
  RG63_05475 [APL37136.1]
  RG63_21595 [APL40011.1]
  RG63_21570 [APL40006.1]
  RG63_05535 [APL37148.1]
  RG63_05505 [APL37142.1]
GT5
  RG63_22700 (GlgA) [APL40221.1]
GT8
  RG63_21590 [APL40010.1]
  RG63_21580 [APL40008.1]
GT9
  RG63_21565 [APL40005.1]
  RG63_21605 [APL40013.1]
  RG63_21610 [APL40014.1]
  RG63_03930 [APL36840.1]
GT19
  RG63_20670 (LpxB) [APL39867.1]
GT20
  RG63_06310 [APL37280.1]
GT26
  RG63_16490 [APL39104.1]
GT28
  RG63_20215 (MurG) [APL39778.1]
GT30
  RG63_21560 [APL40004.1]
GT35
  RG63_22770 [APL40234.1]
  RG63_22705 [APL40222.1]
GT51
  RG63_02950 [APL36660.1]
  RG63_23750 (MtgA) [APL40416.1]
  RG63_20515 (MrcB) [APL39836.1]
  RG63_22880 (MrcA) [APL40254.1]
GT56
  RG63_16480 [APL39102.1]
GT83
  RG63_04415 (ArnT) [APL36933.1]
GT119
  RG63_13315 [APL38538.1]
  RG63_20210 [APL39777.1]
GT120
  RG63_16485 [APL39103.1]
GT121
  RG63_21600 [APL40012.1]
GT125
  RG63_05545 [APL37149.1]
GTnc
  RG63_05440 [APL37129.1]
PL9
  RG63_21100 [APL39937.1]
PL22
  RG63_21080 [APL39934.1]
CE4+GH153
  RG63_10925 (PgaB) [APL38123.1]
CE8
  RG63_12620 [APL38419.1]
CE9
  RG63_13120 (NagA) [APL38507.1]
  RG63_24125 [APL40485.1]
CE11
  RG63_20245 (LpxC) [APL39784.1]
CEnc
  RG63_19190 [APL40863.1]
CBM34+GH13
  RG63_14390 [APL38740.1]
  RG63_06560 [APL37327.1]
CBM48+GH13
  RG63_22685 [APL40218.1]
  RG63_22690 [APL40219.1]
CBM50
  RG63_06500 [APL37316.1]
  RG63_01175 [APL36347.1]
  RG63_02290 [APL36551.1]
  RG63_01880 (NlpD) [APL36477.1]
CBM69
  RG63_06530 [APL37322.1]

The entry described above is Escherichia coli M19.